5-phospho-alpha-D-ribose 1-diphosphate biosynthesis in Leptospira broomii serovar Hurstbridge str. 5399

Class: Metabolic intermediate biosynthesis. Proteins placed by automatic annotation (unreviewed entries).

Sub-pathway: 5-phospho-alpha-D-ribose 1-diphosphate from D-ribose 5-phosphate (route I)
Step 1 of 1: ribose-phosphate diphosphokinase (EC 2.7.6.1). Genes: prs (LEP1GSC050_2906, T0F7T7)
  D-ribose 5-phosphate + ATP = 5-phospho-alpha-D-ribose 1-diphosphate + AMP + H(+) [RHEA:15609]
